One subsystem of EMBL GEMs Desulfovibrio alaskensis G20, a genome-scale metabolic model of Desulfovibrio alaskensis G20: 3 reactions and 1 gene.
The model file names no subsystems; reactions are grouped by the subsystem or pathway that their identifiers have in BiGG, VMH, KEGG or MetaCyc, so a group may be only a fragment of its pathway.

- FADH2 + O2 + 4-Hydroxyphenylacetate => FAD + H2O + 3-4-Dihydroxyphenylacetate in the cytosol. 4 hydroxyphenylacetate 3 monooxygenase FADH2 (EC 1.14.14.9), no gene assigned.
- O2 + 3-4-Dihydroxyphenylacetate => H+ + 2-Hydroxy-5-carboxymethylmuconate-Semialdehyde in the cytosol. 3 4 dihydroxyphenylacetate 2 3 dioxygenase (EC 1.13.11.15), no gene assigned.
- H+ + 5-Carboxy-2-oxohept-3-enedioate => CO2 + 2-Hydroxyhepta-2-4-dienedioate in the cytosol. 5 carboxy 2 oxohept 3 enedioate decarboxylation, encoded by WP_011367164.1.

Subsystem: 4 hydroxyphenylacetate catabolism